Pectin degradation in Geosporobacter subterraneus DSM 17957

Class: Glycan metabolism. Proteins placed by automatic annotation (unreviewed entries).

Sub-pathway: 2-dehydro-3-deoxy-D-gluconate from pectin
Step 4 of 5: 5-dehydro-4-deoxy-D-glucuronate isomerase (EC 5.3.1.17). Genes: kduI (SAMN02745975_00430, A0A1M6DA03), kduI (SAMN02745975_01754, A0A1M6I863)
  5-dehydro-4-deoxy-D-glucuronate = 3-deoxy-D-glycero-2,5-hexodiulosonate [RHEA:23896]
